Organism: Yersinia canariae. Proteins placed by automatic annotation (unreviewed entries).

Member: ribonucleoside-diphosphate reductase (EC 1.17.4.1). Genes: nrdF (F0T03_05145, A0A857EW18), nrdE (F0T03_05150, A0A857EXB8), nrdA (F0T03_07845, A0A857EXT4)
  a 2'-deoxyribonucleoside 5'-diphosphate + [thioredoxin]-disulfide + H2O = a ribonucleoside 5'-diphosphate + [thioredoxin]-dithiol [RHEA:23252]
Other members. Genes: nrdB (F0T03_07840, A0A857EXD6)

Pathway: DNA replication (genetic information processing) in Yersinia canariae.
